LPS lipid A biosynthesis in Allorhizobium borbori

Class: Bacterial outer membrane biogenesis. Proteins placed by automatic annotation (unreviewed entries).

Member: glucosamine-1-phosphate N-acetyltransferase (EC 2.3.1.157); UDP-N-acetylglucosamine diphosphorylase (EC 2.7.7.23). Genes: glmU (GGQ66_000890, A0A7W6JZF2)
  alpha-D-glucosamine 1-phosphate + acetyl-CoA = N-acetyl-alpha-D-glucosamine 1-phosphate + CoA + H(+) [RHEA:13725]
  N-acetyl-alpha-D-glucosamine 1-phosphate + UTP + H(+) = UDP-N-acetyl-alpha-D-glucosamine + diphosphate [RHEA:13509]
Member: UDP-3-O-(3-hydroxymyristoyl)glucosamine N-acyltransferase (EC 2.3.1.191). Genes: lpxD (GGQ66_000840, A0A7W6K1E1)
  a UDP-3-O-[(3R)-3-hydroxyacyl]-alpha-D-glucosamine + a (3R)-hydroxyacyl-[ACP] = a UDP-2-N,3-O-bis[(3R)-3-hydroxyacyl]-alpha-D-glucosamine + holo-[ACP] + H(+) [RHEA:53836]
